3-phosphoinositide biosynthesis

Organism: Lactuca sativa
Source: LettuceCyc enzyme list, placed on PMN pathways by enzyme name (computationally predicted pathway/genome database)

Reactions in order:
1. a CDP-diacylglycerol + myo-inositol => a 1-phosphatidyl-1D-myo-inositol + CMP + H+ (EC 2.7.8.11; 2.7.8.11-RXN)
   enzyme: phosphatidylinositol synthase, encoded by LSAT_1_V5_GN_5_108021, LSAT_1_V5_GN_8_167161
2. a 1-phosphatidyl-1D-myo-inositol + ATP => a 1-phosphatidyl-1D-myo-inositol 3-phosphate + ADP + H+ (EC 2.7.1.137; 1-PHOSPHATIDYLINOSITOL-3-KINASE-RXN)
   enzyme: phosphatidylinositol 3-kinase, encoded by LSAT_1_V5_GN_2_46161, LSAT_1_V5_GN_5_36141, LSAT_1_V5_GN_6_61160, LSAT_1_V5_GN_4_161060
3. a 1-phosphatidyl-1D-myo-inositol 3-phosphate + ATP => 1-phosphatidyl-1D-myo-inositol 3,5-bisphosphate + ADP + H+ (EC 2.7.1.150; 2.7.1.150-RXN)
   enzyme: phosphatidylinositol-3-phosphate 5-kinase, encoded by LSAT_1_V5_GN_5_137961, LSAT_1_V5_GN_3_69541, LSAT_1_V5_GN_1_39180, LSAT_1_V5_GN_1_13121, LSAT_1_V5_GN_4_135081, LSAT_1_V5_GN_8_43581, LSAT_1_V5_GN_4_14920, LSAT_1_V5_GN_4_75221
   follows step 4
4. 1-phosphatidyl-1D-myo-inositol 3,5-bisphosphate + H2O => a 1-phosphatidyl-1D-myo-inositol 3-phosphate + phosphate (EC 3.1.3; RXN-10938)
   enzyme: PI(3,5)P25'phosphatase, encoded by LSAT_1_V5_GN_5_136700, LSAT_1_V5_GN_7_77561, LSAT_1_V5_GN_7_35481, LSAT_1_V5_GN_1_38501, LSAT_1_V5_GN_1_12260, LSAT_1_V5_GN_1_74200
5. a 1-phosphatidyl-1D-myo-inositol + ATP => a 1-phosphatidyl-1D-myo-inositol 4-phosphate + ADP + H+ (EC 2.7.1.67; 1-PHOSPHATIDYLINOSITOL-KINASE-RXN)
   enzyme: phosphatidylinositol 4-kinase, encoded by LSAT_1_V5_GN_4_53741, LSAT_1_V5_GN_2_102140, LSAT_1_V5_GN_4_21041, LSAT_1_V5_GN_5_122700, LSAT_1_V5_GN_5_42641, LSAT_1_V5_GN_5_127261, LSAT_1_V5_GN_5_118040, LSAT_1_V5_GN_0_2461, LSAT_1_V5_GN_0_2481, LSAT_1_V5_GN_6_56301, LSAT_1_V5_GN_6_71821, LSAT_1_V5_GN_7_80801, LSAT_1_V5_GN_3_48181, LSAT_1_V5_GN_7_71981, LSAT_1_V5_GN_7_31520, LSAT_1_V5_GN_6_86720, LSAT_1_V5_GN_6_83780, LSAT_1_V5_GN_7_3121, LSAT_1_V5_GN_1_70041, LSAT_1_V5_GN_7_1081, LSAT_1_V5_GN_3_140280, LSAT_1_V5_GN_1_14841, LSAT_1_V5_GN_3_106581, LSAT_1_V5_GN_1_19021, LSAT_1_V5_GN_3_72420, LSAT_1_V5_GN_1_62281, LSAT_1_V5_GN_8_36901, LSAT_1_V5_GN_8_83920, LSAT_1_V5_GN_8_45721, LSAT_1_V5_GN_9_109381, LSAT_1_V5_GN_8_153541, LSAT_1_V5_GN_8_116820, LSAT_1_V5_GN_8_66001, LSAT_1_V5_GN_2_2580
   follows step 1
6. a 1-phosphatidyl-1D-myo-inositol 4-phosphate + ATP => a 1-phosphatidyl-1D-myo-inositol 4,5-bisphosphate + ADP + H+ (EC 2.7.1.68; 2.7.1.68-RXN)
   enzyme: phosphatidylinositol 4 phosphate 5 kinase, encoded by LSAT_1_V5_GN_5_102980, LSAT_1_V5_GN_5_105121, LSAT_1_V5_GN_5_157960, LSAT_1_V5_GN_7_31880, LSAT_1_V5_GN_6_94900, LSAT_1_V5_GN_6_109741, LSAT_1_V5_GN_6_40180, LSAT_1_V5_GN_9_119221, LSAT_1_V5_GN_6_53240, LSAT_1_V5_GN_6_28461, LSAT_1_V5_GN_7_12581, LSAT_1_V5_GN_6_40160, LSAT_1_V5_GN_1_115581, LSAT_1_V5_GN_3_15700, LSAT_1_V5_GN_1_83741, LSAT_1_V5_GN_1_115601, LSAT_1_V5_GN_9_29580, LSAT_1_V5_GN_9_119261, LSAT_1_V5_GN_8_33901, LSAT_1_V5_GN_8_152580, LSAT_1_V5_GN_4_38180
7. a 1-phosphatidyl-1D-myo-inositol 4,5-bisphosphate + ATP => 1-phosphatidyl-1D-myo-inositol 3,4,5-trisphosphate + ADP + H+ (EC 2.7.1.153; 2.7.1.153-RXN)
   no enzyme is linked to this step in the database
8. a 1-phosphatidyl-1D-myo-inositol 4-phosphate + ATP => a 1-phosphatidyl-1D-myo-inositol 3,4-bisphosphate + ADP + H+ (EC 2.7.1.154; 2.7.1.154-RXN)
   no enzyme is linked to this step in the database
   follows step 5

Genes (75): LSAT_1_V5_GN_5_108021, LSAT_1_V5_GN_8_167161, LSAT_1_V5_GN_2_46161, LSAT_1_V5_GN_5_36141, LSAT_1_V5_GN_6_61160, LSAT_1_V5_GN_4_161060, LSAT_1_V5_GN_5_137961, LSAT_1_V5_GN_3_69541, LSAT_1_V5_GN_1_39180, LSAT_1_V5_GN_1_13121, LSAT_1_V5_GN_4_135081, LSAT_1_V5_GN_8_43581, LSAT_1_V5_GN_4_14920, LSAT_1_V5_GN_4_75221, LSAT_1_V5_GN_5_136700, LSAT_1_V5_GN_7_77561, LSAT_1_V5_GN_7_35481, LSAT_1_V5_GN_1_38501, LSAT_1_V5_GN_1_12260, LSAT_1_V5_GN_1_74200, LSAT_1_V5_GN_4_53741, LSAT_1_V5_GN_2_102140, LSAT_1_V5_GN_4_21041, LSAT_1_V5_GN_5_122700, LSAT_1_V5_GN_5_42641, LSAT_1_V5_GN_5_127261, LSAT_1_V5_GN_5_118040, LSAT_1_V5_GN_0_2461, LSAT_1_V5_GN_0_2481, LSAT_1_V5_GN_6_56301, LSAT_1_V5_GN_6_71821, LSAT_1_V5_GN_7_80801, LSAT_1_V5_GN_3_48181, LSAT_1_V5_GN_7_71981, LSAT_1_V5_GN_7_31520, LSAT_1_V5_GN_6_86720, LSAT_1_V5_GN_6_83780, LSAT_1_V5_GN_7_3121, LSAT_1_V5_GN_1_70041, LSAT_1_V5_GN_7_1081, LSAT_1_V5_GN_3_140280, LSAT_1_V5_GN_1_14841, LSAT_1_V5_GN_3_106581, LSAT_1_V5_GN_1_19021, LSAT_1_V5_GN_3_72420, LSAT_1_V5_GN_1_62281, LSAT_1_V5_GN_8_36901, LSAT_1_V5_GN_8_83920, LSAT_1_V5_GN_8_45721, LSAT_1_V5_GN_9_109381, LSAT_1_V5_GN_8_153541, LSAT_1_V5_GN_8_116820, LSAT_1_V5_GN_8_66001, LSAT_1_V5_GN_2_2580, LSAT_1_V5_GN_5_102980, LSAT_1_V5_GN_5_105121, LSAT_1_V5_GN_5_157960, LSAT_1_V5_GN_7_31880, LSAT_1_V5_GN_6_94900, LSAT_1_V5_GN_6_109741, LSAT_1_V5_GN_6_40180, LSAT_1_V5_GN_9_119221, LSAT_1_V5_GN_6_53240, LSAT_1_V5_GN_6_28461, LSAT_1_V5_GN_7_12581, LSAT_1_V5_GN_6_40160, LSAT_1_V5_GN_1_115581, LSAT_1_V5_GN_3_15700, LSAT_1_V5_GN_1_83741, LSAT_1_V5_GN_1_115601, LSAT_1_V5_GN_9_29580, LSAT_1_V5_GN_9_119261, LSAT_1_V5_GN_8_33901, LSAT_1_V5_GN_8_152580, LSAT_1_V5_GN_4_38180

Identifier: PWY-6352
Synonyms: phosphatidylinositol-3,4-bisphosphate biosynthesis; phosphatidylinositol 3-phosphate biosynthesis; phosphatidylinositol-3,4,5-triphosphate biosynthesis
Pathway class: Phospholipid Biosynthesis
Linked pathways: myo-inositol -> myo-inositol biosynthesis
Evidence in the reference record: computational

Summary (from the reference record of this pathway):
Phosphoinositides play a key role in signal transduction in the eukaryotic cell, transmitting signals from the cell surface to modulate intracellular processes. One well known phosphoinositide pathway produces the secondary messengers D-myo-inositol (1,4,5)-trisphosphate and diacylglycerol and is described in D-myo-inositol (1,4,5)-trisphosphate biosynthesis.

The 3-phosphoinositide pathway described here is another one of the major pathways of intracellular signal transduction. At the center of this pathway are the phosphatidylinositol 3-kinases (PI 3-kinases), enzymes that produce the monophosphate phosphatidylinositol 3-phosphate, the bisphosphate phosphatidylinositol 3,4-bisphosphate and the trisphosphate phosphatidylinositol 3,4,5-trisphosphate, all important compounds in signaling cascades that influences a wide variety of cellular functions.

The 3-phosphoinositide pathway has been implicated in growth factor-dependent mitogenesis, membrane ruffling and glucose uptake, cell proliferation, oncogenic transformation, cell survival, cell migration, and intracellular protein trafficking. [PMID 8086005]. Some of the products of the PI 3-kinases, namely phosphatidylinositol 3,4-bisphosphate and the trisphosphate phosphatidylinositol 3,4,5-trisphosphate, are almost absent in quiescent cells but are produced rapidly upon stimulation by a variety of factors, suggesting a likely function as second messengers. In addition, these compounds do not seem to be substrates for phospholipases C [PMID 2553693], and it has been proposed that they may act via the activation of certain protein kinases such as Akt/RAC/PKB and certain protein kinase C isoforms [PMID 8181054, 7798235].

The enzymes responsible for the generation of 3' phosphoinositides, phosphatidylinositol 3-kinases, have been assigned to three classes based on structural similarity, substrate specificity, and probable mechanism of activation [PMID 9247130].

Class I is composed of heterodimeric enzymes, each containing one catalytic subunit, encoded by PIK3CA, PIK3CB, PIK3CG or PIK3CD, and one regulatory subunit, encoded by PIK3R1, PIK3R2, PIK3R3, PIK3R5 or PIK3R6. Even though all class I enzymes can phosphorylate in vitro phosphatidylinositol, a 1-phosphatidyl-1D-myo-inositol 4-phosphate and a 1-phosphatidyl-1D-myo-inositol 4,5-bisphosphate, only the later is beleived to be the in vivo substrate (EC 2.7.1.153).

Class II enzymes are monomeric proteins that are distinguished by a carboxy-terminal C2 (CalB) Ca2+-binding domain [PMID 9632630], and are encoded by PIK3C2A, PIK3C2B and PIK3C2G. They accept several types of substrates, and are the only mammalian enzyme thought to catalyze EC 2.7.1.154.

Class III enzymes are heterodimeric, composed of a catalytic subunit (PIK3C3) and a regulatory subunit (PIK3R4). These enzymes, which are homologs of the yeast Vps34p protein, can only phosphorylate an L-1-phosphatidyl-inositol (EC 2.7.1.137).
